# Coenzyme metabolism > chlorophyll metabolism > chlorophyll catabolism > chlorophyll b reductase complex > component NYC1

Organism: Musa acuminata
Source: MapMan bin assignment (PLAZA 5.0)

Genes assigned to this bin (2):
- Ma07_g10650
- Ma10_g26330

Identifier: 7.13.2.4.1
Parent bin: Coenzyme metabolism > chlorophyll metabolism > chlorophyll catabolism > chlorophyll b reductase complex
